Ubiquinone and other terpenoid-quinone biosynthesis in Hyperthermus butylicus DSM 5456
Subsystem of KBase model GCF_000015145.1, a genome-scale metabolic model of Hyperthermus butylicus DSM 5456. It holds 10 reactions and 4 genes.
The model file names no subsystems; reactions are grouped by the subsystem or pathway that their identifiers have in BiGG, VMH, KEGG or MetaCyc, so a group may be only a fragment of its pathway.

- 2-Oxoglutarate + L-Tyrosine <-> L-Glutamate + p-hydroxyphenylpyruvate in the cytosol. L-Tyrosine:2-oxoglutarate aminotransferase (EC 2.6.1.1, 2.6.1.5, 2.6.1.57), encoded by HBUT_RS05450 or hisC.
- SHCHC -> H2O + Succinylbenzoate in the cytosol. (1R,6R)-6-hydroxy-2-succinylcyclohexa-2,4-diene-1-carboxylate hydrolyase (2-succinylbenzoate-forming) (EC 4.2.1.113), no gene assigned.
- ATP + CoA + Succinylbenzoate -> PPi + AMP + H+ + Succinylbenzoyl-CoA in the cytosol. O-Succinylbenzoate:CoA ligase (AMP-forming) (EC 6.2.1.26), no gene assigned.
- Succinylbenzoyl-CoA -> CoA + 1-4-Dihydroxy-2-naphthoate in the cytosol. O-Succinylbenzoyl-CoA 1,4-dihydroxy-2-naphthoate-lyase (EC 4.1.3.36), no gene assigned.
- S-Adenosyl-L-methionine + 2-Octaprenyl-6-hydroxyphenol -> S-Adenosyl-homocysteine + H+ + 2-Octaprenyl-6-methoxyphenol in the cytosol. S-adenosyl-L-methionine:3-(all-trans-octaprenyl)benzene-1,2-diol 2-O-methyltransferase (EC 2.1.1.222), no gene assigned.
- S-Adenosyl-L-methionine + 2-Octaprenyl-6-methoxy-1,4-benzoquinone -> S-Adenosyl-homocysteine + H+ + 2-Octaprenyl-3-methyl-6-methoxy-1,4-benzoquinone in the cytosol. rxn03397_c0 (EC 2.1.1.201), no gene assigned.
- NADPH + O2 + H+ + 2-Octaprenyl-3-methyl-6-methoxy-1,4-benzoquinone -> H2O + NADP + 2-Octaprenyl-3-methyl-5-hydroxy-6-methoxy-1,4-benzoquinone in the cytosol. 2-Octaprenyl-3-methyl-6-methoxy-1,4-benzoquinone ,NADPH2:oxygen oxidoreductase (EC 1.14.13.-), no gene assigned.
- S-Adenosyl-L-methionine + 2-Octaprenyl-3-methyl-5-hydroxy-6-methoxy-1,4-benzoquinone -> S-Adenosyl-homocysteine + H+ + Ubiquinone-8 in the cytosol. 3-demethylubiquinone-9 3-o-methyltransferase (EC 2.1.1.64), no gene assigned.
- 4-Hydroxybenzoate + Farnesylfarnesylgeraniol -> PPi + H+ + 3-Octaprenyl-4-hydroxybenzoate in the cytosol. all-trans-octaprenyl-diphosphate:4-hydroxybenzoate 3-octaprenyltransferase (EC 2.5.1.-, 2.5.1.39), no gene assigned.
- H+ + 3-Octaprenyl-4-hydroxybenzoate -> CO2 + 2-Octaprenylphenol in the cytosol. 3-octaprenyl-4-hydroxybenzoate carboxy-lyase (EC 4.1.1.-), encoded by HBUT_RS08545 and HBUT_RS07580.